L-methionine biosynthesis via de novo pathway in Amycolatopsis marina

Class: Amino-acid biosynthesis. Proteins placed by automatic annotation (unreviewed entries).

Sub-pathway: L-homoserine from L-aspartate
Step 1 of 3: aspartate kinase (EC 2.7.2.4). Genes: SAMN05216266_12766 (A0A1I1CK24)
  L-aspartate + ATP = 4-phospho-L-aspartate + ADP [RHEA:23776]
Step 2 of 3: aspartate-semialdehyde dehydrogenase (EC 1.2.1.11). Genes: asd (SAMN05216266_12765, A0A1I1CGT1)
  L-aspartate 4-semialdehyde + phosphate + NADP(+) = 4-phospho-L-aspartate + NADPH + H(+) [RHEA:24284]
Step 3 of 3: homoserine dehydrogenase (EC 1.1.1.3). Genes: SAMN05216266_102192 (A0A1I0WTI4)
  L-homoserine + NAD(+) = L-aspartate 4-semialdehyde + NADH + H(+) [RHEA:15757]
  L-homoserine + NADP(+) = L-aspartate 4-semialdehyde + NADPH + H(+) [RHEA:15761]

Sub-pathway: L-methionine from L-homocysteine (MetH route)
Step 1 of 1: methionine synthase (EC 2.1.1.13). Genes: SAMN05216266_10413 (A0A1I0XUM1), SAMN05216266_110221 (A0A1I1AVB0), SAMN05216266_1523 (A0A1I1CSE9)
  (6S)-5-methyl-5,6,7,8-tetrahydrofolate + L-homocysteine = (6S)-5,6,7,8-tetrahydrofolate + L-methionine [RHEA:11172]

Sub-pathway: O-acetyl-L-homoserine from L-homoserine
Step 1 of 1: homoserine O-acetyltransferase (EC 2.3.1.31). Genes: metXA (SAMN05216266_10252, A0A1I0WLF8)
  L-homoserine + acetyl-CoA = O-acetyl-L-homoserine + CoA [RHEA:13701]
